# Secondary metabolism

Organism: Brachypodium distachyon
Source: MapMan bin assignment (PLAZA 5.0)

Secondary metabolism > terpenoids (85):
- LOC100834794 (isopentenyl-diphosphate Delta-isomerase I)
- LOC100840505 (4-diphosphocytidyl-2-C-methyl-D-erythritol kinase, chloroplastic)
- LOC100842276 (15-cis-zeta-carotene isomerase, chloroplastic)
- LOC100829889 (2-C-methyl-D-erythritol 4-phosphate cytidylyltransferase, chloroplastic)
- LOC100829969 (violaxanthin de-epoxidase, chloroplastic)
- LOC100843778 (achilleol B synthase)
- LOC100834203 (protein LUTEIN DEFICIENT 5, chloroplastic)
- LOC100833811 (hydroxymethylglutaryl-CoA synthase)
- LOC100846299 (mevalonate kinase)
- LOC100844630 (phytoene synthase 2, chloroplastic)
- LOC100837035 (beta-carotene 3-hydroxylase, chloroplastic)
- LOC100845058 (xylulose kinase 2)
- LOC100828970 (isopentenyl-diphosphate Delta-isomerase I)
- LOC100833612 (carotenoid 9,10(9',10')-cleavage dioxygenase)
- LOC100835344 (carotene epsilon-monooxygenase, chloroplastic)
- PDS (phytoene dehydrogenase, chloroplastic/chromoplastic)
- LOC100820907 (cytochrome P450 97B2, chloroplastic)
- LOC100839782 (alpha-terpineol synthase, chloroplastic)
- LOC100822502 (acetyl-CoA acetyltransferase, cytosolic 1)
- LOC100831790 (phytoene synthase 2, chloroplastic)
- LOC100841744 ((S)-beta-macrocarpene synthase)
- LOC100834798 (farnesyl pyrophosphate synthase)
- LOC100845393 (9-cis-epoxycarotenoid dioxygenase NCED1, chloroplastic)
- LOC100843581 (cycloartenol synthase)
- LOC100831520 (squalene synthase)
- LOC100825967 (squalene synthase)
- Bradi4g04965
- LOC100832896 (phytoene synthase 2, chloroplastic)
- Bradi1g15222
- LOC100835175 (zeaxanthin epoxidase, chloroplastic)
- LOC100836028 (1-deoxy-D-xylulose 5-phosphate reductoisomerase, chloroplastic)
- LOC100837490 (alpha-humulene synthase)
- LOC100841309 (geranylgeranyl pyrophosphate synthase, chloroplastic)
- LOC100832496 (carotenoid 9,10(9',10')-cleavage dioxygenase)
- LOC100830402 (geranylgeranyl pyrophosphate synthase 7, chloroplastic)
- LOC100839607 (1-deoxy-D-xylulose-5-phosphate synthase 1, chloroplastic)
- LOC100837702 ((S)-beta-bisabolene synthase)
- LOC100832780 (cycloartenol synthase-like)
- LOC104583450 (lycopene beta cyclase, chloroplastic)
- LOC100834501 (heterodimeric geranylgeranyl pyrophosphate synthase small subunit, chloroplastic)
- LOC100828238 (3-hydroxy-3-methylglutaryl-coenzyme A reductase 3)
- LOC100839060 (isoprene synthase, chloroplastic)
- LOC100837497 (protein NEOXANTHIN-DEFICIENT 1)
- LOC100821434 (probable 1-deoxy-D-xylulose-5-phosphate synthase 2, chloroplastic)
- LOC100827547 ((+)-germacrene D synthase)
- LOC100836583 (zeta-carotene desaturase, chloroplastic/chromoplastic)
- LOC100821646 (carotenoid 9,10(9',10')-cleavage dioxygenase)
- LOC100823591 (S-(+)-linalool synthase, chloroplastic)
- LOC100835163 (cycloartenol synthase-like)
- LOC100821610 (2-C-methyl-D-erythritol 2,4-cyclodiphosphate synthase, chloroplastic)
- LOC104585494 (alpha-humulene synthase)
- LOC100840327 (3-hydroxy-3-methylglutaryl-coenzyme A reductase 3)
- LOC100827654 (achilleol B synthase)
- Bradi1g15215
- LOC104583049 (tricyclene synthase EBOS, chloroplastic)
- LOC100832962 (3-hydroxy-3-methylglutaryl-coenzyme A reductase 1)
- LOC100834541 (phosphomevalonate kinase, peroxisomal)
- LOC100841139 ((S)-beta-macrocarpene synthase)
- LOC100825558 (4-hydroxy-3-methylbut-2-enyl diphosphate reductase, chloroplastic)
- LOC100842044 ((S)-beta-macrocarpene synthase)
- LOC100832959 (glutamate 5-kinase)
- LOC100828695 (uncharacterized LOC100828695)
- LOC100846401 (farnesyl pyrophosphate synthase)
- Bradi4g04987
- LOC100840652 (prolycopene isomerase, chloroplastic)
- LOC100844842 (farnesyl pyrophosphate synthase 1)
- LOC100838320 (4-hydroxy-3-methylbut-2-en-1-yl diphosphate synthase (ferredoxin), chloroplastic)
- LOC100826509 ((+)-germacrene D synthase-like)
- LOC100824616 (cycloartenol synthase)
- LOC100844079 (cycloartenol synthase)
- LOC100836749 (acetyl-CoA acetyltransferase, cytosolic 1)
- LOC100843077 (cycloartenol synthase)
- LOC100821922 (lycopene epsilon cyclase, chloroplastic)
- LOC100830501 (diphosphomevalonate decarboxylase MVD2, peroxisomal)
- LOC100832561 (carotenoid 9,10(9',10')-cleavage dioxygenase 1)
- Bradi1g49245
- LOC100827659 (protein MAO HUZI 4, chloroplastic)
- LOC100836591 (beta-carotene 3-hydroxylase, chloroplastic)
- Bradi1g62538
- LOC100831867 ((E)-beta-farnesene synthase)
- LOC100839945 (squalene monooxygenase)
- LOC100838443 (prolycopene isomerase, chloroplastic)
- Bradi3g17512
- Bradi1g77290
- Bradi3g17507

Secondary metabolism > phenolics (52):
- LOC100839250 (chalcone--flavonone isomerase)
- LOC100845653 (phenylalanine ammonia-lyase)
- LOC100842862 (probable 4-coumarate--CoA ligase 3)
- LOC100845333 (F-box/kelch-repeat protein At2g44130)
- LOC100824492 (polyphenol oxidase I, chloroplastic)
- LOC100841090 (anthocyanidin 3-O-glucosyltransferase)
- LOC100833073 (trans-cinnamate 4-monooxygenase)
- LOC100822036 (polyphenol oxidase, chloroplastic)
- LOC100830475 (polyphenol oxidase I, chloroplastic)
- LOC100842528 (probable 4-coumarate--CoA ligase 4)
- LOC100821784 (UDP-glycosyltransferase 89B1)
- LOC100834926 (acetyl-CoA carboxylase 1)
- LOC100844846 (F-box/kelch-repeat protein At1g55270)
- LOC100841454 (phenylalanine ammonia-lyase)
- LOC100825948 (UDP-glycosyltransferase 89B1)
- LOC100844192 (phenylalanine ammonia-lyase)
- LOC100845633 (F-box/kelch-repeat protein At2g44130)
- LOC100823528 (3,9-dihydroxypterocarpan 6A-monooxygenase)
- LOC100841149 (phenylalanine ammonia-lyase)
- LOC100839236 (phenylalanine ammonia-lyase)
- LOC100845913 (probable 4-coumarate--CoA ligase 5)
- LOC100825286 (3-hydroxyisobutyryl-CoA hydrolase-like protein 5)
- LOC100840140 (flavonoid 3'-monooxygenase CYP75B3)
- LOC104583406 (flavonoid 3'-monooxygenase CYP75B3)
- LOC100836460 (probable 4-coumarate--CoA ligase 2)
- LOC100839668 (leucoanthocyanidin reductase)
- LOC100840048 (probable chalcone--flavonone isomerase 3)
- LOC100839986 (trans-cinnamate 4-monooxygenase)
- LOC100839163 (flavanone 3-dioxygenase 2)
- LOC100825583 (polyphenol oxidase I, chloroplastic)
- LOC100840340 (phenylalanine ammonia-lyase)
- LOC100825713 (polyphenol oxidase I, chloroplastic)
- LOC100846615 (polyphenol oxidase I, chloroplastic)
- Bradi2g10570
- LOC100845989 (F-box/kelch-repeat protein At1g23390)
- LOC100845692 (dihydroflavonol 4-reductase)
- LOC100841472 (flavanone 3-dioxygenase 2)
- LOC100829928 (phenylalanine ammonia-lyase)
- LOC100826883 (probable 4-coumarate--CoA ligase 1)
- LOC100834503 (3-ketoacyl-CoA thiolase 2, peroxisomal)
- LOC100832514 (UDP-glycosyltransferase 89B1)
- LOC100831956 (flavonol synthase/flavanone 3-hydroxylase)
- LOC100823238 (F-box/kelch-repeat protein At1g80440)
- Bradi2g57440
- LOC100824103 (3-ketoacyl-CoA thiolase 2, peroxisomal)
- LOC100844617 (flavonoid 3'-monooxygenase CYP75B4)
- LOC100829639 (chalcone synthase 2)
- LOC100843583 (phenylalanine ammonia-lyase)
- LOC100846375 (acetyl-CoA carboxylase 2)
- LOC100832738 (flavonoid 3'-monooxygenase CYP75B4)
- LOC100845203 (UDP-glycosyltransferase 89B1)
- LOC100823527 (flavanone 3-dioxygenase 1)

Secondary metabolism > betaines (3):
- LOC100826926 (betaine aldehyde dehydrogenase)
- LOC100839185 (choline monooxygenase, chloroplastic)
- LOC100845613 (betaine aldehyde dehydrogenase 2)

Identifier: 9
Child terms with annotated genes: Secondary metabolism > terpenoids (85); Secondary metabolism > phenolics (52); Secondary metabolism > betaines (3)
